Starch and sucrose metabolism in Haemophilus seminalis
Subsystem of 2609963.3 (emmamglass/ProbioticsAndWomensHealth), a genome-scale metabolic model of Haemophilus seminalis. It holds 13 reactions and 13 genes.
The model file names no subsystems; reactions are grouped by the subsystem or pathway that their identifiers have in BiGG, VMH, KEGG or MetaCyc, so a group may be only a fragment of its pathway.
Gene identifiers with a prefix, such as pfu:PF1108, appear to be sequence matches in KEGG and can belong to other species.

1. 1,4-alpha-D-Glucan:orthophosphate alpha-D-glucosyltransferase (rxn31426_c), EC 2.4.1.1
   Amylose + Glucose-1-phosphate ⇌ Starch + Phosphate  (cytosol)
   Genes: pfu:PF1108 or hay:C3V42_08275 or hik:HifGL_001154 or hhz:NCTC10839_01537

2. beta-D-Glucose 1-phosphate 1,6-phosphomutase (rxn01967_c), EC 5.4.2.6
   beta-D-Glucose 1-phosphate ⇌ beta-D-Glucose 6-phosphate  (cytosol)
   Genes: mgk:FSB76_05380

3. Adenosine Diphosphate Glucose Pyrophosphorylase (rxn19776_c), EC 2.7.7.27
   ATP + Glucose-1-phosphate → ADPglucose + PPi  (cytosol)
   Genes: hhz:NCTC10839_01539

4. UDP glucuronic epimerase (rxn38824_c), EC 5.1.3.6
   UDPglucuronate ⇌ UDPgalacturonate  (cytosol)
   Genes: deo:CAY53_10930

5. D-Glucoside glucohydrolase (rxn06403_c), EC 3.2.1.21
   D-Glucoside + H2O ⇌ ROH + D-Glucose  (cytosol)
   Genes: now:GBF35_11770

6. Cellobiose Glucohydrolase (rxn33580_c), EC 3.2.1.21
   CELB + H2O ⇌ 2 beta-D-Glucose  (cytosol)
   Genes: now:GBF35_11770

7. rxn11965 (rxn11965_c), EC 2.7.1.69
   TRHL + Protein N-pros-phosphohistidine ⇌ Trehalose 6-phosphate + Protein histidine  (cytosol)
   Genes: hay:C3V42_07690

8. R06212 (rxn15604_c), EC 2.7.1.69
   Sucrose + Protein N-pros-phosphohistidine ⇌ 6-Phosphosucrose + Protein histidine  (cytosol)
   Genes: hay:C3V42_01895

9. Beta-Fructofuranosidase (rxn30018_c), EC 3.2.1.26
   6-Phosphosucrose + H2O ⇌ D-glucose-6-phosphate + D-Fructose  (cytosol)
   Genes: hay:C3V42_07785

10. Sucrose-Phosphatase (rxn31919_c), EC 3.1.3.24
   H2O + 6-Phosphosucrose → Phosphate + Sucrose  (cytosol)
   Genes: nhl:Nhal_2558

11. R06088 (rxn28256_c), EC 3.2.1.20, 3.2.1.26, 3.2.1.48
   Sucrose + H2O ⇌ ALPHA-D-GLUCOSE + FRUCTOSE  (cytosol)
   Genes: hay:C3V42_07785

12. Hexokinase (rxn38344_c), EC 2.7.1.1, 2.7.1.4
   ATP + FRUCTOSE ⇌ ADP + H+ + 6-O-phosphonato-beta-D-fructofuranose  (cytosol)
   Genes: hay:C3V42_07790

13. Protein-N(pai)-phosphohistidine:sugar N(pai)-phosphotransferase (rxn15449_c), EC 2.7.1.69
   Maltose + Protein N-pros-phosphohistidine ⇌ maltose-6-phosphate + Protein histidine  (cytosol)
   Genes: hay:C3V42_07690

Genes: pfu:PF1108, hay:C3V42_08275, hik:HifGL_001154, hhz:NCTC10839_01537, mgk:FSB76_05380, hay:C3V42_07785, hhz:NCTC10839_01539, deo:CAY53_10930, hay:C3V42_01895, now:GBF35_11770, hay:C3V42_07790, nhl:Nhal_2558, hay:C3V42_07690